One carbon pool by folate - Ascidia mentula (solitary sea squirt)
KEGG pathway amen00670
Organism: Ascidia mentula (solitary sea squirt)
Derived from the reference map by orthology, which does not show that the pathway is active here.
Only part of this genome's gene assignments is listed here.
Class: Metabolism > Metabolism of cofactors and vitamins

Methionine degradation (module M00035, partly present):
1) L-Methionine => S-Adenosyl-L-methionine. Orthophosphate + Diphosphate + S-Adenosyl-L-methionine <=> ATP + L-Methionine + H2O (R00177, EC 2.5.1.6). Catalysed by S-adenosylmethionine synthetase: LOC145896104 (145896104).
2) S-Adenosyl-L-methionine => S-Adenosyl-L-homocysteine. Reaction R04858.
3) S-Adenosyl-L-homocysteine => L-Homocysteine. Reaction R00192.
4) L-Serine + L-Homocysteine => L-Cystathionine. L-Serine + L-Homocysteine <=> L-Cystathionine + H2O (R01290, EC 4.2.1.22). Catalysed by cystathionine beta-synthase: LOC145899620 (145899620).

Betaine metabolism, animals, betaine => glycine (module M00974, partly present):
1) Betaine => N,N-Dimethylglycine. Betaine + L-Homocysteine <=> N,N-Dimethylglycine + L-Methionine (R02821, EC 2.1.1.5). Catalysed by betaine-homocysteine S-methyltransferase: LOC145902112 (145902112), LOC145902360 (145902360), LOC145902900 (145902900).
2) N,N-Dimethylglycine => Sarcosine. Reaction R01565.
3) Sarcosine => Glycine. Sarcosine + Tetrahydrofolate + Electron-transferring flavoprotein <=> Glycine + 5,10-Methylenetetrahydrofolate + Reduced electron-transferring flavoprotein (R00611, EC 1.5.8.3). Catalysed by sarcosine dehydrogenase: LOC145897586 (145897586), LOC145898355 (145898355), LOC145899877 (145899877), LOC145899878 (145899878).

Further reactions:
Tetrahydrofolate <=> 5,10-Methylenetetrahydrofolate. [Protein]-S8-aminomethyldihydrolipoyllysine + Tetrahydrofolate <=> Dihydrolipoylprotein + 5,10-Methylenetetrahydrofolate + Ammonia (R04125, EC 2.1.2.10). Catalysed by glycine cleavage system T protein (aminomethyltransferase): LOC145898860 (145898860).
5,10-Methylenetetrahydrofolate => 5-Methyltetrahydrofolate. 5-Methyltetrahydrofolate + NADP+ <=> 5,10-Methylenetetrahydrofolate + NADPH + H+ (R01224, EC 1.5.1.53). Catalysed by methylenetetrahydrofolate reductase (NADPH): LOC145899597 (145899597).
5,10-Methenyltetrahydrofolate => Folinic acid. Folinic acid <=> 5,10-Methenyltetrahydrofolate + H2O (R02300, EC 2.1.2.10). Catalysed by glycine cleavage system T protein (aminomethyltransferase): LOC145898860.

Other genes on the map:
LOC145903993 (145903993): dihydrolipoyl dehydrogenase [K00382; EC 1.8.1.4]
